Butanoate metabolism - Streptomyces auratus
KEGG pathway sauh00650
Organism: Streptomyces auratus (Prokaryotes > Bacteria > Actinomycetota > Streptomyces)
The steps and any description are KEGG's general ones. This genome's genes are matched to them by orthology.
Class: Metabolism > Carbohydrate metabolism

## GABA (gamma-Aminobutyrate) shunt (module M00027, complete in this genome)
1. L-Glutamate => 4-Aminobutanoate. L-Glutamate <=> 4-Aminobutanoate + CO2 (R00261, EC 4.1.1.15). Catalysed by glutamate decarboxylase: SU9_019080.
2. 4-Aminobutanoate <=> Succinate semialdehyde. 4-Aminobutanoate + 2-Oxoglutarate <=> Succinate semialdehyde + L-Glutamate (R01648, EC 2.6.1.19). Catalysed by 4-aminobutyrate aminotransferase: SU9_028595; 4-aminobutyrate aminotransferase / (S)-3-amino-2-methylpropionate transaminase / 5-aminovalerate transaminase: gabT (SU9_025515).
3. Succinate semialdehyde => Succinate. Succinate semialdehyde + NAD+ + H2O <=> Succinate + NADH + H+ (R00713, EC 1.2.1.16). Catalysed by succinate-semialdehyde dehydrogenase / glutarate-semialdehyde dehydrogenase: SU9_020625, SU9_029640. Alternatively: Succinate semialdehyde + NADP+ + H2O <=> Succinate + NADPH + H+ (R00714, EC 1.2.1.16, 1.2.1.79). Catalysed by succinate-semialdehyde dehydrogenase / glutarate-semialdehyde dehydrogenase: SU9_020625, SU9_029640.

## Further reactions
* Acetyl-CoA <=> Acetoacetyl-CoA. 2 Acetyl-CoA <=> CoA + Acetoacetyl-CoA (R00238, EC 2.3.1.9). Catalysed by acetyl-CoA C-acetyltransferase: SU9_003840, SU9_013265, SU9_024145, SU9_029250.
* (S)-3-Hydroxy-3-methylglutaryl-CoA => Acetoacetate + Acetyl-CoA. (S)-3-Hydroxy-3-methylglutaryl-CoA <=> Acetyl-CoA + Acetoacetate (R01360, EC 4.1.3.4). Catalysed by hydroxymethylglutaryl-CoA lyase: SU9_011845.
* Acetoacetate => Acetoacetyl-CoA. ATP + Acetoacetate + CoA <=> AMP + Diphosphate + Acetoacetyl-CoA (R01357, EC 6.2.1.16). Catalysed by acetoacetyl-CoA synthetase: SU9_003610.
* Succinate <=> Fumarate. Quinone + Succinate <=> Hydroquinone + Fumarate (R02164, EC 1.3.5.1). Catalysed by succinate dehydrogenase flavoprotein subunit: SU9_021395, SU9_022820; succinate dehydrogenase iron-sulfur subunit: SU9_021390, SU9_022815; succinate dehydrogenase cytochrome b subunit: sdhC (SU9_021405); succinate dehydrogenase membrane anchor subunit: SU9_021400.
* Pyruvate => (S)-2-Acetolactate. (S)-2-Acetolactate + CO2 <=> 2 Pyruvate (R00226, EC 2.2.1.6). Catalysed by acetolactate synthase I/II/III large subunit: SU9_011740, SU9_024810, SU9_026455; acetolactate synthase I/III small subunit: ilvN (SU9_024815).
* Pyruvate => Acetyl-CoA. 2 Reduced ferredoxin + Acetyl-CoA + CO2 + 2 H+ <=> 2 Oxidized ferredoxin + Pyruvate + CoA (R01196, EC 1.2.7.11). Catalysed by 2-oxoglutarate/2-oxoacid ferredoxin oxidoreductase subunit alpha: SU9_015050; 2-oxoglutarate/2-oxoacid ferredoxin oxidoreductase subunit beta: SU9_015055.
* Crotonoyl-CoA => Butanoyl-CoA. Butanoyl-CoA + NAD+ <=> Crotonoyl-CoA + NADH + H+ (R01171, EC 1.3.1.44). Catalysed by enoyl-[acyl-carrier protein] reductase / trans-2-enoyl-CoA reductase (NAD+): fabV (SU9_001175).
* Crotonoyl-CoA <=> (S)-3-Hydroxybutanoyl-CoA. (S)-3-Hydroxybutanoyl-CoA <=> Crotonoyl-CoA + H2O (R03026, EC 4.2.1.17). Catalysed by enoyl-CoA hydratase: SU9_024425; 3-hydroxyacyl-CoA dehydrogenase / enoyl-CoA hydratase / 3-hydroxybutyryl-CoA epimerase: SU9_029255.
* (S)-3-Hydroxybutanoyl-CoA <=> Acetoacetyl-CoA. (S)-3-Hydroxybutanoyl-CoA + NAD+ <=> Acetoacetyl-CoA + NADH + H+ (R01975, EC 1.1.1.35). Catalysed by 3-hydroxyacyl-CoA dehydrogenase / enoyl-CoA hydratase / 3-hydroxybutyryl-CoA epimerase: SU9_029255.
* (S)-3-Hydroxybutanoyl-CoA <=> Acetoacetyl-CoA. (S)-3-Hydroxybutanoyl-CoA + NADP+ <=> Acetoacetyl-CoA + NADPH + H+ (R01976, EC 1.1.1.157). Catalysed by 3-hydroxybutyryl-CoA dehydrogenase: SU9_005730, SU9_016940, SU9_024075, SU9_028735, SU9_031635.
* (S)-3-Hydroxybutanoyl-CoA <=> (R)-3-Hydroxybutanoyl-CoA (R03276, EC 5.1.2.3). Catalysed by 3-hydroxyacyl-CoA dehydrogenase / enoyl-CoA hydratase / 3-hydroxybutyryl-CoA epimerase: SU9_029255.
* Crotonoyl-CoA => Butanoyl-CoA. Butanoyl-CoA + NADP+ <=> Crotonoyl-CoA + NADPH + H+ (R09738, EC 1.3.1.86). Catalysed by crotonyl-CoA reductase: ccrA (SU9_028725), ccrA (SU9_031630).
* Maleic acid <=> Fumarate (R01087, EC 5.2.1.1). Catalysed by maleate isomerase: SU9_012010.

## Modules complete in this genome
* GABA (gamma-Aminobutyrate) shunt (M00027)
